Organism: Prevotella corporis. Proteins placed by automatic annotation (unreviewed entries).

Member: 3-deoxy-8-phosphooctulonate synthase (EC 2.5.1.55). Genes: HMPREF3226_01711 (A0A133Q4L8)
  D-arabinose 5-phosphate + phosphoenolpyruvate + H2O = 3-deoxy-alpha-D-manno-2-octulosonate-8-phosphate + phosphate [RHEA:14053]

Pathway: lipopolysaccharide biosynthesis (bacterial outer membrane biogenesis) in Prevotella corporis.
